One subsystem of Path2Models BMID000000141850, a genome-scale metabolic model of Pseudomonas syringae pv. phaseolicola (strain 1448A / Race 6): 10 reactions and 10 genes.
The model assigns no subsystems; reactions are grouped by the KEGG pathway of their KEGG reaction, so a group may be only a fragment of its pathway. Arrows are two-way because the pipeline did not curate directions.

1. 5,10-Methylenetetrahydrofolate:glycine hydroxymethyltransferase, EC 2.1.2.1
   (6R)-5,10-methylenetetrahydrofolate + H2O + glycine ⇌ L-serine + (6S)-5,6,7,8-tetrahydrofolate  (intracellular)
   Genes: PSPPH_4327 or PSPPH_4750 or PSPPH_0234 or PSPPH_1161

2. (5-Glutamyl)-peptide:amino-acid 5-glutamyltransferase, EC 2.3.2.2
   H2O + gamma-Glutamyl-beta-cyanoalanine ⇌ H(+) + 3-cyano-L-alaninate + L-glutamate  (intracellular)
   Genes: PSPPH_0701 or PSPPH_2783

3. gamma-Glutamyl-beta-aminopropiononitrile amidohydrolase, EC 2.3.2.2
   H2O + gamma-glutamyl-beta-aminopropiononitrile ⇌ β-aminopropionitrile + L-glutamate  (intracellular)
   Genes: PSPPH_0701 or PSPPH_2783

4. RXN-5341.c, EC 3.2.1.21
   H2O + linamarin ⇌ beta-D-glucose + 2-hydroxy-2-methylpropanenitrile  (intracellular)
   Genes: PSPPH_2205 or PSPPH_4000

5. RXN-9674.c, EC 3.2.1.21
   beta-D-glucose + (2R)-2-hydroxy-2-methylbutanenitrile ⇌ lotaustralin + H2O  (intracellular)
   Genes: PSPPH_2205 or PSPPH_4000

6. RXN-9588.c, EC 3.2.1.-, 3.2.1.21
   H2O + dhurrin ⇌ beta-D-glucose + (S)-4-hydroxymandelonitrile  (intracellular)
   Genes: PSPPH_2205 or PSPPH_4000

7. amygdalin beta-glucosidase, EC 3.2.1.117, 3.2.1.21
   H2O + (R)-amygdalin ⇌ (R)-prunasin + D-glucopyranose  (intracellular)
   Genes: PSPPH_2205 or PSPPH_4000

8. (R)-Prunasin beta-D-glucohydrolase, EC 3.2.1.118, 3.2.1.21
   H2O + (R)-prunasin ⇌ mandelonitrile + D-glucopyranose  (intracellular)
   Genes: PSPPH_2205 or PSPPH_4000

9. L-Asparagine amidohydrolase, EC 3.5.1.1, 3.5.1.38, 3.5.5.4
   NH4(+) + L-aspartate(1-) ⇌ L-asparagine zwitterion + H2O  (intracellular)
   Genes: PSPPH_5135 or PSPPH_1509

10. L-aspartate:ammonia ligase (AMP-forming), EC 6.3.1.1, 6.3.5.4
   H(+) + diphosphate(3-) + AMP + L-asparagine zwitterion ⇌ NH4(+) + ATP + L-aspartate(1-)  (intracellular)
   Genes: PSPPH_1509 or PSPPH_5135

Genes: PSPPH_5135, PSPPH_1509, PSPPH_4327, PSPPH_4750, PSPPH_0234, PSPPH_1161, PSPPH_0701, PSPPH_2783, PSPPH_2205, PSPPH_4000

Subsystem: Cyanoamino acid metabolism